L-tryptophan biosynthesis in Aneurinibacillus migulanus

Class: Amino-acid biosynthesis. Proteins placed by automatic annotation (unreviewed entries).

Sub-pathway: L-tryptophan from chorismate
Step 1 of 5: anthranilate synthase (EC 4.1.3.27). Genes: trpE (AF333_23715, A0A0D1UXP6)
  chorismate + L-glutamine = anthranilate + pyruvate + L-glutamate + H(+) [RHEA:21732]
Step 2 of 5: anthranilate phosphoribosyltransferase (EC 2.4.2.18). Genes: trpD (AF333_23710, A0A0D1XHY3)
  N-(5-phospho-beta-D-ribosyl)anthranilate + diphosphate = 5-phospho-alpha-D-ribose 1-diphosphate + anthranilate [RHEA:11768]
Step 3 of 5: phosphoribosylanthranilate isomerase (EC 5.3.1.24). Genes: trpF (AF333_23700, A0A0D1Y5A6)
  N-(5-phospho-beta-D-ribosyl)anthranilate = 1-(2-carboxyphenylamino)-1-deoxy-D-ribulose 5-phosphate [RHEA:21540]
Step 4 of 5: indole-3-glycerol-phosphate synthase (EC 4.1.1.48). Genes: trpC (AF333_23705, A0A0D1XXQ3)
  1-(2-carboxyphenylamino)-1-deoxy-D-ribulose 5-phosphate + H(+) = (1S,2R)-1-C-(indol-3-yl)glycerol 3-phosphate + CO2 + H2O [RHEA:23476]
Step 5 of 5: tryptophan synthase (EC 4.2.1.20). Genes: trpB (AF333_25450, A0A0D1UYM5), trpB (AF333_23695, A0A0D1W048), trpA (AF333_23690, A0A0M0H7D0)
  (1S,2R)-1-C-(indol-3-yl)glycerol 3-phosphate + L-serine = D-glyceraldehyde 3-phosphate + L-tryptophan + H2O [RHEA:10532]
